MapMan bin: Protein biosynthesis > organelle machinery > mitochondrial ribosome > large ribosomal subunit proteome > component mtRPL13
Species: Marchantia polymorpha
Database: MapMan bin assignment (PLAZA 5.0)
Identifier: 17.7.1.1.12
Parent bin: Protein biosynthesis > organelle machinery > mitochondrial ribosome > large ribosomal subunit proteome

Genes assigned to this bin (1):
- Mapoly0030s0026
